AGORA2 Streptococcus lutetiensis ERR2230054: Squalene and cholesterol synthesis
Organism: Streptococcus lutetiensis ERR2230054
5 reactions and 5 genes.

1. Hydroxymethylglutaryl CoA synthase (HMGCOAS), EC 2.3.3.10
   Coenzyme A + proton + Hydroxymethylglutaryl-CoA ⇌ Acetoacetyl-CoA + Acetyl-CoA + Water  (cytosol)
   Genes: ERR2230054.contigs.RAST.CDS.2408
   MetaNetX MNXR100660

2. Mevalonate Kinase (ATP) Cytosol (MEVK1c)
   ATP + (R)-mevalonate → (R)-5-phosphonatomevalonate(3-) + ADP + proton  (cytosol)
   Genes: ERR2230054.contigs.RAST.CDS.2401
   MetaNetX MNXR3507

3. Phosphomevalonate Kinase, Cytosol (PMEVKc)
   (R)-5-phosphonatomevalonate(3-) + ATP → (R)-5-Diphosphomevalonate + ADP  (cytosol)
   Genes: ERR2230054.contigs.RAST.CDS.2403
   MetaNetX MNXR69766

4. Diphosphomevalonate Decarboxylase, Cytosol (DPMVDc)
   (R)-5-Diphosphomevalonate + ATP → ADP + Carbon dioxide + Isopentenyl diphosphate + hydrogenphosphate  (cytosol)
   Genes: ERR2230054.contigs.RAST.CDS.2402
   MetaNetX MNXR68753

5. Isopentenyl-Diphosphate D-Isomerase (IPDDI), EC 5.3.3.2
   Isopentenyl diphosphate ⇌ Dimethylallyl diphosphate  (cytosol)
   Genes: ERR2230054.contigs.RAST.CDS.2404
   Rhea 23287; KEGG R01123; MetaNetX MNXR100796